NAD(+) biosynthesis in Heyndrickxia shackletonii

Class: Cofactor biosynthesis. Proteins placed by automatic annotation (unreviewed entries).

Sub-pathway: iminoaspartate from L-aspartate (oxidase route)
Step 1 of 1: L-aspartate oxidase (EC 1.4.3.16). Genes: AN964_07870 (A0A0Q3WW52)
  L-aspartate + O2 = iminosuccinate + H2O2 [RHEA:25876]

Sub-pathway: nicotinate D-ribonucleotide from nicotinate
Step 1 of 1: nicotinate phosphoribosyltransferase (EC 6.3.4.21). Genes: AN964_18415 (A0A0Q3WTL5), AN964_12680 (A0A0Q3WYE1)
  5-phospho-alpha-D-ribose 1-diphosphate + nicotinate + ATP + H2O = nicotinate beta-D-ribonucleotide + ADP + phosphate + diphosphate [RHEA:36163]

Sub-pathway: quinolinate from L-kynurenine
Step 2 of 3: kynureninase (EC 3.7.1.3). Genes: kynU (AN964_13865, A0A0Q3WXV8)
  3-hydroxy-L-kynurenine + H2O = 3-hydroxyanthranilate + L-alanine + H(+) [RHEA:25143]
  L-kynurenine + H2O = anthranilate + L-alanine + H(+) [RHEA:16813]

Sub-pathway: quinolinate from iminoaspartate
Step 1 of 1: quinolinate synthase (EC 2.5.1.72). Genes: nadA (AN964_07880, A0A0Q3WXA9)
  iminosuccinate + dihydroxyacetone phosphate = quinolinate + phosphate + 2 H2O + H(+) [RHEA:25888]

Sub-pathway: nicotinate D-ribonucleotide from quinolinate
Step 1 of 1: nicotinate-nucleotide diphosphorylase (carboxylating) (EC 2.4.2.19). Genes: AN964_07875 (A0A0Q3WWT9)
  nicotinate beta-D-ribonucleotide + CO2 + diphosphate = quinolinate + 5-phospho-alpha-D-ribose 1-diphosphate + 2 H(+) [RHEA:12733]

Sub-pathway: deamido-NAD(+) from nicotinate D-ribonucleotide
Step 1 of 1: nicotinate-nucleotide adenylyltransferase (EC 2.7.7.18). Genes: nadD (AN964_08215, A0A0Q3TIN2)
  nicotinate beta-D-ribonucleotide + ATP + H(+) = deamido-NAD(+) + diphosphate [RHEA:22860]

Sub-pathway: NAD(+) from deamido-NAD(+) (ammonia route)
Step 1 of 1: NAD(+) synthase (EC 6.3.1.5). Genes: nadE (AN964_18410, A0A0Q3WSQ2)
  deamido-NAD(+) + NH4(+) + ATP = AMP + diphosphate + NAD(+) + H(+) [RHEA:21188]
